EMBL GEMs Rhizobium arenae MIM27: Aromatic Compound degradation
Organism: Rhizobium arenae MIM27
5 reactions and 3 genes.
The model file names no subsystems; reactions are grouped by the subsystem or pathway that their identifiers have in BiGG, VMH, KEGG or MetaCyc, so a group may be only a fragment of its pathway.

1. Benzoylsuccinyl-CoA thiolase
   CoA + 4 H+ + O-Succinylbenzoyl-CoA <-> Succinyl-CoA + Benzoyl-CoA  (cytosol)

2. Succinyl:benzoate CoA transferase
   4 H+ + Succinyl-CoA + Benzoate <-> Succinate + Benzoyl-CoA  (cytosol)

3. Benzyl alcohol dehydrogenase, EC 1.1.1.90
   NAD+ + Benzyl alcohol <-> H+ + NADH + Benzaldehyde  (cytosol)
   Genes: WP_075293028.1

4. Benzaldehyde dehydrogenase, EC 1.2.1.29
   H2O + NAD+ + Benzaldehyde -> 2 H+ + NADH + Benzoate  (cytosol)
   Genes: WP_075292174.1

5. VNDH 2, EC 1.2.1.64
   H2O + NAD+ + 4-Hydroxybenzaldehyde -> 4-Hydroxybenzoate + 2 H+ + NADH  (cytosol)
   Genes: WP_075289477.1 or WP_075292174.1